MapMan bin: Multi-process regulation > phosphatidylinositol and inositol phosphate system > biosynthesis > phosphatidylinositol kinase activities > phosphatidylinositol 4-kinase activities > phosphatidylinositol 4-kinase (PI4K-beta)
Species: Cardamine hirsuta
Database: MapMan bin assignment (PLAZA 5.0)
Identifier: 27.5.1.4.2.2
Parent bin: Multi-process regulation > phosphatidylinositol and inositol phosphate system > biosynthesis > phosphatidylinositol kinase activities > phosphatidylinositol 4-kinase activities

Genes assigned to this bin (1):
- CARHR277980
